Organism: Brassica oleracea
Source: PlantRegMap
Method: promoter motif matches that lie in conserved elements or pass the FunTFBS conservation filter

Targets with a functional binding site (FunTFBS) (30):
LOC106292924, LOC106300059, LOC106300373, LOC106304391, LOC106305785, LOC106307354, LOC106307356, LOC106307652, LOC106308227, LOC106310907, LOC106310924, LOC106311012, LOC106311433, LOC106313131, LOC106315094, LOC106317482, LOC106317701, LOC106318922, LOC106323658, LOC106325594, LOC106326705, LOC106327008, LOC106327473, LOC106327501, LOC106328843,
LOC106328911, LOC106334933, LOC106335224, LOC106337501, LOC106341996

Targets with a motif in a conserved element (163):
LOC106323505, LOC106313087, LOC106327684, LOC106297281, LOC106301774, LOC106306218, LOC106294391, LOC106312434, LOC106328286, LOC106320204, LOC106304394, LOC106328466, LOC106299542, LOC106306095, LOC106335857, TRNAD-GUC, LOC106309135, LOC106306532, LOC106323694, LOC106324809, LOC106343663, LOC106332958, LOC106333639, LOC106323441, LOC106310530,
LOC106292773, LOC106327355, LOC106329171, LOC106298315, LOC106292465, LOC106302182, LOC106317896, LOC106303838, LOC106343563, LOC106318819, LOC106312428, LOC106313255, LOC106313939, LOC106326695, LOC106319439, LOC106332466, LOC106300420, LOC106316110, LOC106303891, LOC106299946, LOC106335604, LOC106325708, LOC106308800, LOC106298382, LOC106302126,
orf108b, LOC106320243, LOC106340427, LOC106315663, LOC106303498, LOC106325861, LOC106294655, LOC106301310, LOC106306535, LOC106315603, LOC106306835, LOC106307639, LOC106306694, LOC106306993, LOC106294657, LOC106303670, LOC106327323, LOC106341581, LOC106299561, LOC106334279, LOC106333656, LOC106335966, LOC106300665, LOC106311020, LOC106311607,
LOC106313392, LOC106325511, LOC106309407, LOC106339589, LOC106303151, LOC106331288, LOC106302048, LOC106335348, LOC106305162, LOC106312252, LOC106328123, LOC106323303, LOC106331053, LOC106313398, LOC106343265, LOC106321077, LOC106313104, LOC106319284, LOC106334289, LOC106342854, LOC106296741, LOC106320090, LOC106318362, LOC106327169, LOC106317886,
LOC106301065, LOC106336545, LOC106314624, LOC106314087, TRNAN-GUU, LOC106299993, LOC106338481, LOC106326210, LOC106320132, LOC106295381, LOC106315010, LOC106319765, LOC106318653, LOC106318652, LOC106296901, LOC106316826, LOC106307375, LOC106298481, LOC106293246, LOC106327991, LOC106297814, LOC106342645, LOC106302234, LOC106314567, LOC106315984,
LOC106313038, LOC106296489, LOC106300674, LOC106307238, LOC106340439, LOC106319236, LOC106328467, LOC106329394, LOC106342855, LOC106292446, LOC106327090, LOC106296154, LOC106332495, LOC106312396, LOC106300672, LOC106322259, LOC106294111, LOC106322646, LOC106336109, LOC106344102, LOC106318672, LOC106314082, LOC106336695, LOC106312691, LOC106343183,
LOC106295035, LOC106316907, LOC106327756, LOC106335025, LOC106312538, LOC106311604, orf123, LOC106328083, orf115d, orf117a, LOC106304625, LOC106300179, TRNAM-CAU

Regulon: LOC106337395 targets
Product: transcription factor DIVARICATA-like
